# Carbon fixation in photosynthetic organisms - Aminipila butyrica
KEGG pathway abut00710
Organism: Aminipila butyrica (Prokaryotes > Bacteria > Clostridia > Aminipila)
Projected from a reference pathway through KEGG orthologs, so not all of it need apply to this organism.
Class: Metabolism > Energy metabolism

[Reductive pentose phosphate cycle (Calvin cycle) (module M00165, partly present)]
(1) CO2 + D-Ribulose 1,5-bisphosphate => 3-Phospho-D-glycerate. Reaction R00024. No gene is listed for this step.
(2) 3-Phospho-D-glycerate => 3-Phospho-D-glyceroyl phosphate. ATP + 3-Phospho-D-glycerate <=> ADP + 3-Phospho-D-glyceroyl phosphate (R01512, EC 2.7.2.3). Catalysed by phosphoglycerate kinase: Ami103574_12060.
(3) 3-Phospho-D-glyceroyl phosphate => D-Glyceraldehyde 3-phosphate. D-Glyceraldehyde 3-phosphate + Orthophosphate + NAD+ <=> 3-Phospho-D-glyceroyl phosphate + NADH + H+ (R01061, EC 1.2.1.12). Catalysed by glyceraldehyde 3-phosphate dehydrogenase (phosphorylating): gap (Ami103574_12065), gap (Ami103574_12255).
(4) D-Glyceraldehyde 3-phosphate <=> Glycerone phosphate (R01015, EC 5.3.1.1). Catalysed by triosephosphate isomerase (TIM): Ami103574_12055.
(5) D-Glyceraldehyde 3-phosphate + Glycerone phosphate => D-Fructose 1,6-bisphosphate. D-Fructose 1,6-bisphosphate <=> Glycerone phosphate + D-Glyceraldehyde 3-phosphate (R01068, EC 4.1.2.13). Catalysed by fructose-bisphosphate aldolase, class II: fba (Ami103574_13190).
(6) D-Fructose 1,6-bisphosphate => D-Fructose 6-phosphate. D-Fructose 1,6-bisphosphate + H2O <=> D-Fructose 6-phosphate + Orthophosphate (R00762, EC 3.1.3.11). Catalysed by fructose-1,6-bisphosphatase III: Ami103574_04045.
(7) D-Fructose 6-phosphate + D-Glyceraldehyde 3-phosphate <=> D-Erythrose 4-phosphate + D-Xylulose 5-phosphate (R01067, EC 2.2.1.1). Catalysed by transketolase: Ami103574_07305, Ami103574_07310.
(8) D-Erythrose 4-phosphate + Glycerone phosphate => Sedoheptulose 1,7-bisphosphate. Sedoheptulose 1,7-bisphosphate <=> Glycerone phosphate + D-Erythrose 4-phosphate (R01829, EC 4.1.2.13). Catalysed by fructose-bisphosphate aldolase, class II: fba.
(9) From the product of step 7: D-Erythrose 4-phosphate + D-Fructose 6-phosphate => Sedoheptulose 7-phosphate + D-Glyceraldehyde 3-phosphate. Reaction R08575. No gene is listed for this step.
(10) From the product of step 8: Sedoheptulose 1,7-bisphosphate => Sedoheptulose 7-phosphate. Reaction R01845. No gene is listed for this step.
(11) Sedoheptulose 7-phosphate + D-Glyceraldehyde 3-phosphate <=> D-Ribose 5-phosphate + D-Xylulose 5-phosphate (R01641, EC 2.2.1.1). Catalysed by transketolase: Ami103574_07305, Ami103574_07310.
(12) D-Ribose 5-phosphate <=> D-Ribulose 5-phosphate (R01056, EC 5.3.1.6). Catalysed by ribose 5-phosphate isomerase B: rpiB (Ami103574_02195).
(13) From the product of step 11: D-Xylulose 5-phosphate => D-Ribulose 5-phosphate. D-Ribulose 5-phosphate <=> D-Xylulose 5-phosphate (R01529, EC 5.1.3.1). Catalysed by ribulose-phosphate 3-epimerase: Ami103574_11740.
(14) D-Ribulose 5-phosphate => D-Ribulose 1,5-bisphosphate. Reaction R01523. No gene is listed for this step.

[Further reactions]
- Pyruvate => Phosphoenolpyruvate. ATP + Pyruvate + Orthophosphate <=> AMP + Phosphoenolpyruvate + Diphosphate (R00206, EC 2.7.9.1). Catalysed by pyruvate, orthophosphate dikinase: Ami103574_07940.
- Oxaloacetate => Phosphoenolpyruvate. ATP + Oxaloacetate <=> ADP + Phosphoenolpyruvate + CO2 (R00341, EC 4.1.1.49). Catalysed by phosphoenolpyruvate carboxykinase (ATP): Ami103574_00360.
